Protoporphyrin-IX biosynthesis in Chaetops frenatus

Class: Porphyrin-containing compound metabolism. Proteins placed by automatic annotation (unreviewed entries).

Sub-pathway: 5-aminolevulinate from glycine
Step 1 of 1: 5-aminolevulinate synthase (EC 2.3.1.37). Genes: Alas1 (CHAFRE_R04348, A0A7L3EAH0)
  succinyl-CoA + glycine + H(+) = 5-aminolevulinate + CO2 + CoA [RHEA:12921]

Sub-pathway: coproporphyrinogen-III from 5-aminolevulinate
Step 1 of 4: porphobilinogen synthase (EC 4.2.1.24). Genes: Alad (CHAFRE_R13475, A0A7L3E6J5)
  2 5-aminolevulinate = porphobilinogen + 2 H2O + H(+) [RHEA:24064]
Step 3 of 4: uroporphyrinogen-III synthase (EC 4.2.1.75). Genes: Uros (CHAFRE_R13523, A0A7L3EFH2)
  hydroxymethylbilane = uroporphyrinogen III + H2O [RHEA:18965]
Step 4 of 4: uroporphyrinogen decarboxylase (EC 4.1.1.37). Genes: Urod (CHAFRE_R04536, A0A7L3ECQ4)
  uroporphyrinogen III + 4 H(+) = coproporphyrinogen III + 4 CO2 [RHEA:19865]
  uroporphyrinogen I + 4 H(+) = coproporphyrinogen I + 4 CO2 [RHEA:31239]

Not placed at a step:
Other members. Genes: Hmbs (CHAFRE_R02856, A0A7L3ES65)
